L-homocysteine biosynthesis in Chitinophaga costaii

Class: Amino-acid biosynthesis. Proteins placed by automatic annotation (unreviewed entries).

Sub-pathway: L-homocysteine from S-adenosyl-L-homocysteine
Step 1 of 1: adenosylhomocysteinase (EC 3.13.2.1). Genes: ahcY (GA0116948_101236, A0A1C3Z4D7)
  S-adenosyl-L-homocysteine + H2O = L-homocysteine + adenosine [RHEA:21708]
